MapMan bin: Protein translocation > peroxisome > importomer translocation system > cargo-receptor docking complex
Species: Brassica napus
Database: MapMan bin assignment (PLAZA 5.0)
Identifier: 23.4.1.2
Parent bin: Protein translocation > peroxisome > importomer translocation system
Child terms with annotated genes: Protein translocation > peroxisome > importomer translocation system > cargo-receptor docking complex > component Pex13 (4); Protein translocation > peroxisome > importomer translocation system > cargo-receptor docking complex > component Pex14 (4)

Protein translocation > peroxisome > importomer translocation system > cargo-receptor docking complex > component Pex13 (4):
A03p35330, C05p59760, A05p40650, C03p42940

Protein translocation > peroxisome > importomer translocation system > cargo-receptor docking complex > component Pex14 (4):
A06p29570, A09p07860, C03p63930, C09p08860
